Organism: Rattus norvegicus (translated from human by orthology)
Modification: phosphorylation
Evidence: text mining, prediction, high-throughput screens or automatic expansion of pathway diagrams; not curated as such by hand; the effect may be indirect

Proteins and sites reported downstream:
1. Nos3: Ser1176 [REACH; PMID 29353219]
2. [this protein]: Ser42 [REACH; PMID 32625108]

Upstream protein: Ppif
Protein name: Peptidyl-prolyl cis-trans isomerase F, mitochondrial